Organism: Schaalia odontolytica. Proteins placed by automatic annotation (unreviewed entries).

Sub-pathway: isopentenyl diphosphate from 1-deoxy-D-xylulose 5-phosphate
Step 1 of 6: 1-deoxy-D-xylulose-5-phosphate reductoisomerase (EC 1.1.1.267). Genes: dxr (APY09_07195, A0A0V8RTC8), dxr (NCTC9935_00530, A0A2X0VBY0)
  2-C-methyl-D-erythritol 4-phosphate + NADP(+) = 1-deoxy-D-xylulose 5-phosphate + NADPH + H(+) [RHEA:13717]
Step 2 of 6: 2-C-methyl-D-erythritol 4-phosphate cytidylyltransferase (EC 2.7.7.60). Genes: ispD (APY09_03850, A0A0V8RZQ6), ispD (NCTC9935_01602, A0A2X0VQ87)
  2-C-methyl-D-erythritol 4-phosphate + CTP + H(+) = 4-CDP-2-C-methyl-D-erythritol + diphosphate [RHEA:13429]
Step 3 of 6: 4-(cytidine 5'-diphospho)-2-C-methyl-D-erythritol kinase (EC 2.7.1.148). Genes: ispE (APY09_05160, A0A0V8RSD5), ispE (NCTC9935_00083, A0A2X0TXD8)
  4-CDP-2-C-methyl-D-erythritol + ATP = 4-CDP-2-C-methyl-D-erythritol 2-phosphate + ADP + H(+) [RHEA:18437]
Step 4 of 6: 2-C-methyl-D-erythritol 2,4-cyclodiphosphate synthase (EC 4.6.1.12). Genes: ispF (APY09_03880, A0A0V8RZL0), ispF (NCTC9935_01600, A0A2X0UKA4)
  4-CDP-2-C-methyl-D-erythritol 2-phosphate = 2-C-methyl-D-erythritol 2,4-cyclic diphosphate + CMP [RHEA:23864]
Step 5 of 6: (E)-4-hydroxy-3-methylbut-2-enyl-diphosphate synthase (flavodoxin) (EC 1.17.7.3). Genes: ispG (APY09_07205, A0A0V8RT95), ispG (NCTC9935_00532, A0A2X0TZR0)
  (2E)-4-hydroxy-3-methylbut-2-enyl diphosphate + oxidized [flavodoxin] + H2O + 2 H(+) = 2-C-methyl-D-erythritol 2,4-cyclic diphosphate + reduced [flavodoxin] [RHEA:43604]
Step 6 of 6: 4-hydroxy-3-methylbut-2-enyl diphosphate reductase (EC 1.17.7.4). Genes: ispH (APY09_00360, A0A0V8RXR2)
  isopentenyl diphosphate + 2 oxidized [2Fe-2S]-[ferredoxin] + H2O = (2E)-4-hydroxy-3-methylbut-2-enyl diphosphate + 2 reduced [2Fe-2S]-[ferredoxin] + 2 H(+) [RHEA:24488]
  dimethylallyl diphosphate + 2 oxidized [2Fe-2S]-[ferredoxin] + H2O = (2E)-4-hydroxy-3-methylbut-2-enyl diphosphate + 2 reduced [2Fe-2S]-[ferredoxin] + 2 H(+) [RHEA:24825]
Step 6 of 6: 4-hydroxy-3-methylbut-2-enyl diphosphate reductase (EC 1.17.7.4). Genes: ispH (NCTC9935_01137, A0A2X0U1I2)
  dimethylallyl diphosphate + 2 oxidized [2Fe-2S]-[ferredoxin] + H2O = (2E)-4-hydroxy-3-methylbut-2-enyl diphosphate + 2 reduced [2Fe-2S]-[ferredoxin] + 2 H(+) [RHEA:24825]
  isopentenyl diphosphate + 2 oxidized [2Fe-2S]-[ferredoxin] + H2O = (2E)-4-hydroxy-3-methylbut-2-enyl diphosphate + 2 reduced [2Fe-2S]-[ferredoxin] + 2 H(+) [RHEA:24488]

Pathway: isopentenyl diphosphate biosynthesis via DXP pathway (isoprenoid biosynthesis) in Schaalia odontolytica.
